D-alanine biosynthesis in Pengzhenrongella sicca

Class: Amino-acid biosynthesis. Proteins placed by automatic annotation (unreviewed entries).

Sub-pathway: D-alanine from L-alanine
Step 1 of 1: alanine racemase (EC 5.1.1.1). Genes: alr (J4E96_02430, A0A8A4ZG31)
  L-alanine = D-alanine [RHEA:20249]
